One subsystem of AGORA2 Granulicatella adiacens ATCC 49175, a genome-scale metabolic model of Granulicatella adiacens ATCC 49175, version 2.01: 9 reactions and 6 genes.
Reactions are grouped by the subsystem they have in other AGORA2 strains.

1. acetyl-CoA C-acyltransferase (butanoyl-CoA) (r), EC 2.3.1.16
   Acetyl-CoA + Butanoyl-CoA ⇌ 3-Oxohexanoyl-CoA + Coenzyme A  (cytoplasm)
   Genes: g.2710.peg.262 or g.2710.peg.262

2. acetyl-CoA C-acyltransferase (hexanoyl-CoA) (r), EC 2.3.1.16
   Acetyl-CoA + Hexanoyl-CoA (n-C6:0CoA) ⇌ 3-Oxooctanoyl-CoA + Coenzyme A  (cytoplasm)
   Genes: g.2710.peg.262

3. acetyl-CoA C-acyltransferase (octanoyl-CoA) (r), EC 2.3.1.16
   Acetyl-CoA + Octanoyl-CoA (n-C8:0CoA) ⇌ 3-Oxodecanoyl-CoA + Coenzyme A  (cytoplasm)
   Genes: g.2710.peg.262

4. acetyl-CoA C-acyltransferase (decanoyl-CoA) (r), EC 2.3.1.16
   Acetyl-CoA + Decanoyl-CoA (n-C10:0CoA) ⇌ 3-Oxododecanoyl-CoA + Coenzyme A  (cytoplasm)
   Genes: g.2710.peg.262

5. acetyl-CoA C-acyltransferase (dodecanoyl-CoA) (r), EC 2.3.1.16
   Acetyl-CoA + Dodecanoyl-CoA (n-C12:0CoA) ⇌ 3-Oxotetradecanoyl-CoA + Coenzyme A  (cytoplasm)
   Genes: g.2710.peg.262

6. acetyl-CoA C-acyltransferase (tetradecanoyl-CoA) (r), EC 2.3.1.16
   Acetyl-CoA + Tetradecanoyl-CoA (n-C14:0CoA) ⇌ 3-oxopalmitoyl-CoA(4-) + Coenzyme A  (cytoplasm)
   Genes: g.2710.peg.262

7. Acetyl Coenzyme A Carboxylase, EC 6.4.1.2
   Acetyl-CoA + ATP + Bicarbonate → ADP + proton + Malonyl-CoA + hydrogenphosphate  (cytoplasm)
   Genes: g.2710.peg.463 or g.2710.peg.327

8. Malonyl Coenzyme A-Acp Transacylase, EC 2.3.1.85
   acyl carrier protein + Malonyl-CoA ⇌ Coenzyme A + Malonyl-[acyl-carrier protein]  (cytoplasm)
   Genes: g.2710.peg.1758

9. Acetyl Coenzyme A Acp Transacylase, EC 2.3.1.38
   acyl carrier protein + Acetyl-CoA ⇌ Acetyl-ACP + Coenzyme A  (cytoplasm)
   Genes: g.2710.peg.1268 and g.2710.peg.1167

Genes: g.2710.peg.262, g.2710.peg.463, g.2710.peg.327, g.2710.peg.1268, g.2710.peg.1167, g.2710.peg.1758

Subsystem: Fatty acid oxidation